CDP-diacylglycerol biosynthesis in Zosterops hypoxanthus

Class: Phospholipid metabolism. Proteins placed by automatic annotation (unreviewed entries).

Sub-pathway: CDP-diacylglycerol from sn-glycerol 3-phosphate
Step 3 of 3: phosphatidate cytidylyltransferase (EC 2.7.7.41). Genes: Cds1 (ZOSHYP_R10791, A0A7L2KTG1)
  a 1,2-diacyl-sn-glycero-3-phosphate + CTP + H(+) = a CDP-1,2-diacyl-sn-glycerol + diphosphate [RHEA:16229]
  1-octadecanoyl-2-(9Z,12Z-octadecadienoyl)-sn-glycero-3-phosphate + CTP + H(+) = 1-octadecanoyl-2-(9Z,12Z-octadecadienoyl)-sn-glycero-3-cytidine-5'-diphosphate + diphosphate [RHEA:45660]
  1-octadecanoyl-2-(4Z,7Z,10Z,13Z,16Z,19Z-docosahexaenoyl)-sn-glycero-3-phosphate + CTP + H(+) = 1-octadecanoyl-2-(4Z,7Z,10Z,13Z,16Z,19Z-docosahexaenoyl)-sn-glycero-3-cytidine-5'-diphosphate + diphosphate [RHEA:45668]
  1-hexadecanoyl-2-(5Z,8Z,11Z,14Z-eicosatetraenoyl)-sn-glycero-3-phosphate + CTP + H(+) = 1-hexadecanoyl-2-(5Z,8Z,11Z,14Z-eicosatetraenoyl)-sn-glycero-3-cytidine-5'-diphosphate + diphosphate [RHEA:45652]
  1,2-di-(9Z-octadecenoyl)-sn-glycero-3-phosphate + CTP + H(+) = 1,2-di-(9Z-octadecenoyl)-sn-glycero-3-cytidine-5'-diphosphate + diphosphate [RHEA:45676]
  1,2-di-(5Z,8Z,11Z,14Z)-eicosatetraenoyl-sn-glycero-3-phosphate + CTP + H(+) = 1,2-di-(5Z,8Z,11Z,14Z-eicosatetraenoyl)-sn-glycero-3-cytidine-5'-diphosphate + diphosphate [RHEA:45656]
  1,2-di-(9Z,12Z-octadecadienoyl)-sn-glycero-3-phosphate + CTP + H(+) = 1,2-di-(9Z,12Z-octadecadienoyl)-sn-glycero-3-cytidine-5'-diphosphate + diphosphate [RHEA:45672]
  1-octadecanoyl-2-(5Z,8Z,11Z,14Z-eicosatetraenoyl)-sn-glycero-3-phosphate + CTP + H(+) = 1-octadecanoyl-2-(5Z,8Z,11Z,14Z-eicosatetraenoyl)-sn-glycero-3-cytidine-5'-diphosphate + diphosphate [RHEA:45648]
  1-octadecanoyl-2-(9Z-octadecenoyl)-sn-glycero-3-phosphate + CTP + H(+) = 1-octadecanoyl-2-(9Z-octadecenoyl)-sn-glycero-3-cytidine-5'-diphosphate + diphosphate [RHEA:45664]
Step 3 of 3: phosphatidate cytidylyltransferase (EC 2.7.7.41). Genes: Cds2 (ZOSHYP_R06434, A0A7L2L0G4)
  a 1,2-diacyl-sn-glycero-3-phosphate + CTP + H(+) = a CDP-1,2-diacyl-sn-glycerol + diphosphate [RHEA:16229]
  1-octadecanoyl-2-(4Z,7Z,10Z,13Z,16Z,19Z-docosahexaenoyl)-sn-glycero-3-phosphate + CTP + H(+) = 1-octadecanoyl-2-(4Z,7Z,10Z,13Z,16Z,19Z-docosahexaenoyl)-sn-glycero-3-cytidine-5'-diphosphate + diphosphate [RHEA:45668]
  1,2-di-(9Z-octadecenoyl)-sn-glycero-3-phosphate + CTP + H(+) = 1,2-di-(9Z-octadecenoyl)-sn-glycero-3-cytidine-5'-diphosphate + diphosphate [RHEA:45676]
  1,2-di-(5Z,8Z,11Z,14Z)-eicosatetraenoyl-sn-glycero-3-phosphate + CTP + H(+) = 1,2-di-(5Z,8Z,11Z,14Z-eicosatetraenoyl)-sn-glycero-3-cytidine-5'-diphosphate + diphosphate [RHEA:45656]
  1-octadecanoyl-2-(9Z-octadecenoyl)-sn-glycero-3-phosphate + CTP + H(+) = 1-octadecanoyl-2-(9Z-octadecenoyl)-sn-glycero-3-cytidine-5'-diphosphate + diphosphate [RHEA:45664]
  1-octadecanoyl-2-(5Z,8Z,11Z,14Z-eicosatetraenoyl)-sn-glycero-3-phosphate + CTP + H(+) = 1-octadecanoyl-2-(5Z,8Z,11Z,14Z-eicosatetraenoyl)-sn-glycero-3-cytidine-5'-diphosphate + diphosphate [RHEA:45648]
  1,2-di-(9Z,12Z-octadecadienoyl)-sn-glycero-3-phosphate + CTP + H(+) = 1,2-di-(9Z,12Z-octadecadienoyl)-sn-glycero-3-cytidine-5'-diphosphate + diphosphate [RHEA:45672]
  1-hexadecanoyl-2-(5Z,8Z,11Z,14Z-eicosatetraenoyl)-sn-glycero-3-phosphate + CTP + H(+) = 1-hexadecanoyl-2-(5Z,8Z,11Z,14Z-eicosatetraenoyl)-sn-glycero-3-cytidine-5'-diphosphate + diphosphate [RHEA:45652]
  1-octadecanoyl-2-(9Z,12Z-octadecadienoyl)-sn-glycero-3-phosphate + CTP + H(+) = 1-octadecanoyl-2-(9Z,12Z-octadecadienoyl)-sn-glycero-3-cytidine-5'-diphosphate + diphosphate [RHEA:45660]

Not placed at a step:
Other members. Genes: Tamm41 (ZOSHYP_R10241, A0A7L2KXK8)
